Coenzyme A biosynthesis in Cupriavidus gilardii J11

Class: Cofactor biosynthesis. Proteins placed by automatic annotation (unreviewed entries).

Sub-pathway: CoA from (R)-pantothenate
Step 1 of 5: pantothenate kinase (EC 2.7.1.33). Genes: coaX (L602_002600000360, A0A562BJX4)
  (R)-pantothenate + ATP = (R)-4'-phosphopantothenate + ADP + H(+) [RHEA:16373]
Step 3 of 5: phosphopantothenoylcysteine decarboxylase (EC 4.1.1.36); phosphopantothenate--cysteine ligase (CTP) (EC 6.3.2.5). Genes: coaBC (L602_002300000600, A0A562BLH5)
  N-[(R)-4-phosphopantothenoyl]-L-cysteine + H(+) = (R)-4'-phosphopantetheine + CO2 [RHEA:16793]
  (R)-4'-phosphopantothenate + L-cysteine + CTP = N-[(R)-4-phosphopantothenoyl]-L-cysteine + CMP + diphosphate + H(+) [RHEA:19397]
Step 4 of 5: pantetheine-phosphate adenylyltransferase (EC 2.7.7.3). Genes: coaD (L602_000300000570, A0A562BF80)
  (R)-4'-phosphopantetheine + ATP + H(+) = 3'-dephospho-CoA + diphosphate [RHEA:19801]
Step 5 of 5: dephospho-CoA kinase (EC 2.7.1.24). Genes: coaE (L602_000900000880, A0A562B136)
  3'-dephospho-CoA + ATP = ADP + CoA + H(+) [RHEA:18245]
